Organism: Lentzea flaviverrucosa. Proteins placed by automatic annotation (unreviewed entries).

Member. Genes: SAMN05216195_107219 (A0A1H9STE9)
  1,2-di-(9Z-octadecenoyl)-sn-glycero-3-cytidine-5'-diphosphate + 1D-myo-inositol 3-phosphate = 1,2-di-(9Z-octadecenoyl)-sn-glycero-3-phospho-(1D-myo-inositol-3-phosphate) + CMP + H(+) [RHEA:61216]
  a CDP-1,2-diacyl-sn-glycerol + 1D-myo-inositol 3-phosphate = a 1,2-diacyl-sn-glycero-3-phospho-(1D-myo-inositol-3-phosphate) + CMP + H(+) [RHEA:60504]

Pathway: phosphatidylinositol phosphate biosynthesis (phospholipid metabolism) in Lentzea flaviverrucosa.
